A KEGG organism pathway
Organism: Herminiimonas arsenicoxydans (Prokaryotes > Bacteria > Betaproteobacteria > Herminiimonas)
Projected from a reference pathway through KEGG orthologs, so not all of it need apply to this organism.

## Reaction sequence 1
(1) Acetyl-CoA <=> Acetyl phosphate. Acetyl-CoA + Orthophosphate <=> CoA + Acetyl phosphate (R00230, EC 2.3.1.8). Catalysed by phosphate acetyltransferase: HEAR1516.
(2) Acetyl phosphate <=> Acetate. ATP + Acetate <=> ADP + Acetyl phosphate (R00315, EC 2.7.2.1). Catalysed by acetate kinase: ackA (HEAR1515).

## Further reactions
Taurine => 5-L-Glutamyl-taurine. (5-L-Glutamyl)-peptide + Taurine <=> Peptide + 5-L-Glutamyl-taurine (R01687, EC 2.3.2.2). Catalysed by gamma-glutamyltranspeptidase / glutathione hydrolase: HEAR0614, HEAR2479.

Name of this pathway: Taurine and hypotaurine metabolism - Herminiimonas arsenicoxydans
KEGG pathway har00430
Class: Metabolism > Metabolism of other amino acids

## Modules complete in this genome
Phosphate acetyltransferase-acetate kinase pathway, acetyl-CoA => acetate (M00579)
